Organism: Caenorhabditis elegans

Inferred computationally, by protein orthology, from the curated human pathway; names of forms and residue numbers follow that pathway's proteins.

Steps:

1. Ca2+ influx through voltage gated Ca2+ channels
Inputs: Ca2+ [extracellular region]
Outputs: Ca2+ [cytosol]
Catalyst: Voltage Gated Ca2+ Channel [plasma membrane], calcium channel activity
Inhibitors (-): K+ [extracellular region]
Where:
  Voltage Gated Ca2+ Channel = any of calcium channel multimer of N type VGCC, calcium channel multimer of P/Q type VGCC, calcium channel multimer of R type VGCC
  calcium channel multimer of N type VGCC = complex of CACNA1B (unc-2), Homologues of CACNB3, Homologues of CACNG2, Alpha 2 delta subunits of VGCC
  Homologues of CACNB3 = any of ccb-2, ccb-1
  Homologues of CACNG2 = any of stg-2, stg-1
  Alpha 2 delta subunits of VGCC = any of unc-36(29-1091), Homologues of CACNA2D2(19-1150)
  Homologues of CACNA2D2(19-1150) = any of tag-180(19-1150), unc-36(19-1150)
  calcium channel multimer of P/Q type VGCC = complex of CACNA1A (unc-2), Homologues of CACNB4, Homologues of CACNG2, Alpha 2 delta subunits of VGCC
  Homologues of CACNB4 = any of ccb-2, ccb-1
  calcium channel multimer of R type VGCC = complex of CACNA1E (unc-2), beta subunit of VGCC, Homologues of CACNG4, Alpha 2 delta subunits of VGCC
  beta subunit of VGCC = any of ccb-1, Homologues of CACNB2, Homologues of CACNB3, Homologues of CACNB4
  Homologues of CACNB2 = any of ccb-2, ccb-1
  Homologues of CACNG4 = any of stg-2, stg-1
References, PMID: 8825650
Leads on, in another pathway, to: Release of acetylcholine at the synapse; Release of L-Glutamate at the synapse

Participating genes (7): ccb-1, ccb-2, stg-1, stg-2, tag-180, unc-2, unc-36

Pathway: Presynaptic depolarization and calcium channel opening
Reactome R-CEL-112308; GO: membrane depolarization (GO:0051899)

Parent pathway: Transmission across Chemical Synapses